Nucleotide excision repair - Bradyrhizobium xenonodulans
KEGG pathway bxn03420
Organism: Bradyrhizobium xenonodulans (Prokaryotes > Bacteria > Alphaproteobacteria > Bradyrhizobium)
Derived from the reference map by orthology, which does not show that the pathway is active here.
Only part of this genome's gene assignments is listed here.
Class: Genetic Information Processing > Replication and repair

[Genes]
* ligA (I3J27_28430): DNA ligase (NAD+) [K01972; EC 6.5.1.2]
* polA (I3J27_37160): DNA polymerase I [K02335; EC 2.7.7.7]
* I3J27_28235: UvrD-helicase domain-containing protein [K03657; EC 5.6.2.4]
* uvrA (I3J27_19905): excinuclease ABC subunit A [K03701]
* uvrA (I3J27_27715): excinuclease ABC subunit A [K03701]
* uvrB (I3J27_05790): excinuclease ABC subunit B [K03702]
* uvrC (I3J27_30675): excinuclease ABC subunit C [K03703]
